Organism: Saimiri boliviensis boliviensis. Proteins placed by automatic annotation (unreviewed entries).

Sub-pathway: L-arginine and fumarate from (N(omega)-L-arginino)succinate
Step 1 of 1: argininosuccinate lyase (EC 4.3.2.1). Genes: ENSSBOG00000034375.1 (A0A2K6UXB1), ENSSBOG00000034461.1 (A0A2K6UXQ4)
  2-(N(omega)-L-arginino)succinate = fumarate + L-arginine [RHEA:24020]

Sub-pathway: L-citrulline from L-ornithine and carbamoyl phosphate
Step 1 of 1: ornithine carbamoyltransferase (EC 2.1.3.3). Genes: ENSSBOG00000029990.1 (A0A2K6U5E2)
  carbamoyl phosphate + L-ornithine = L-citrulline + phosphate + H(+) [RHEA:19513]

Sub-pathway: L-ornithine and urea from L-arginine
Step 1 of 1: arginase (EC 3.5.3.1). Genes: ENSSBOG00000028695.1 (A0A2K6TXM5), ENSSBOG00000033060.1 (A0A2K6UPG2)
  L-arginine + H2O = urea + L-ornithine [RHEA:20569]

Not placed at a step:
Other members. Genes: ENSSBOG00000021830.1 (A0A2K6SRE5), ENSSBOG00000027350.1 (A0A2K6TPL1), ENSSBOG00000027731.1 (A0A2K6TRW3)

Pathway: urea cycle (nitrogen metabolism) in Saimiri boliviensis boliviensis.
